A KEGG organism pathway
Organism: Pseudomonas bambusae (Prokaryotes > Bacteria > other Gammaproteobacteria > Pseudomonas)
Genes are placed on KEGG's reference pathway by orthology. The organism may not use every step.
Only part of this genome's gene assignments is listed here.

Reactions
5-Aminopentanamide => 5-Aminopentanoate. 5-Aminopentanamide + H2O <=> 5-Aminopentanoate + Ammonia (R02273, EC 3.5.1.30). Catalysed by 5-aminopentanamidase: AAEO81_02945.
5-Aminopentanoate <=> 5-Oxopentanoate. 5-Aminopentanoate + 2-Oxoglutarate <=> 5-Oxopentanoate + L-Glutamate (R02274, EC 2.6.1.48). Catalysed by 4-aminobutyrate aminotransferase / (S)-3-amino-2-methylpropionate transaminase / 5-aminovalerate transaminase: AAEO81_24410, gabT (AAEO81_30060); 5-aminovalerate/4-aminobutyrate aminotransferase: gabT (AAEO81_01725).
Crotonoyl-CoA => (S)-3-Hydroxybutanoyl-CoA. (S)-3-Hydroxybutanoyl-CoA <=> Crotonoyl-CoA + H2O (R03026, EC 4.2.1.17). Catalysed by 3-hydroxyacyl-CoA dehydrogenase / enoyl-CoA hydratase / 3-hydroxybutyryl-CoA epimerase: AAEO81_11420; 3-hydroxyacyl-CoA dehydrogenase / enoyl-CoA hydratase / 3-hydroxybutyryl-CoA epimerase / enoyl-CoA isomerase: fadB (AAEO81_19990).
(S)-3-Hydroxybutanoyl-CoA <=> Acetoacetyl-CoA. (S)-3-Hydroxybutanoyl-CoA + NAD+ <=> Acetoacetyl-CoA + NADH + H+ (R01975, EC 1.1.1.35). Catalysed by 3-hydroxyacyl-CoA dehydrogenase / enoyl-CoA hydratase / 3-hydroxybutyryl-CoA epimerase: AAEO81_11420; 3-hydroxyacyl-CoA dehydrogenase / enoyl-CoA hydratase / 3-hydroxybutyryl-CoA epimerase / enoyl-CoA isomerase: fadB.
[Dihydrolipoyllysine-residue succinyltransferase] S-glutaryldihydrolipoyllysine => Glutaryl-CoA. Glutaryl-CoA + Enzyme N6-(dihydrolipoyl)lysine <=> CoA + [Dihydrolipoyllysine-residue succinyltransferase] S-glutaryldihydrolipoyllysine (R02571, EC 2.3.1.61). Catalysed by 2-oxoglutarate dehydrogenase E2 component (dihydrolipoamide succinyltransferase): odhB (AAEO81_20480).
Enzyme N6-(dihydrolipoyl)lysine => Enzyme N6-(lipoyl)lysine. Enzyme N6-(dihydrolipoyl)lysine + NAD+ <=> Enzyme N6-(lipoyl)lysine + NADH + H+ (R07618, EC 1.8.1.4). Catalysed by dihydrolipoyl dehydrogenase: lpdA (AAEO81_00605), lpdA (AAEO81_20095), lpdA (AAEO81_20475).

Name of this pathway: Lysine degradation - Pseudomonas bambusae
KEGG pathway pbab00310
Class: Metabolism > Amino acid metabolism
